L-proline biosynthesis III

Organism: Oryza meridionalis
Source: OmeridionalisCyc enzyme list, placed on PMN pathways by enzyme name (computationally predicted pathway/genome database)

Identifier: PWY-3341
Pathway class: L-proline Biosynthesis
Evidence in the reference record: experimental
References: PMID 8022935, 1384052, 9576796, 8103048, 15032841, 12602867, 14742440

Summary (from the reference record of this pathway):
In addition to be a major constituent of proteins, proline also acts as an osmotic protectant in bacteria, plants and animals that are under osmotic stress. In Arabidopsis, proline can account for up to 20% of the free amino acid pool after salt stress[PMID 8022935]. There are two alternative routes in proline biosynthesis in higher plants: the ornithine and the glutamate pathways. It is also known that, as in plants, both ornithine and glutamate are precursors of proline biosynthesis in microorganisms and mammals. The plant glutamate pathway differs from that in bacteria and human. In bacteria and human, the conversion of glutamate to glutamate-5-semialdehyde (GSA) is catalyzed by two enzymes via two consecutive reactions, whereas, in higher plants the conversion is catalyzed by a bi-functional enzyme in a single reaction[PMID 1384052]. Many research activities have been devoted to understand the relative contributions of the two alternative pathways to the increased proline accumulations under stress. Measurement of free proline content and gene expression and enzyme activity levels from salt-stress treated plants[PMID 9576796] showed that in young Arabidopsis plants, both the ornithine and the glutamate pathways contribute to the increase of proline level during osmotic stress, whereas, in adult plants, only the glutamate pathway plays an important role in proline accumulation. The decreased ornithine aminotransferase (OAT) and increased pyrroline-5-carboxylate synthetase (P5CS) transcripts level in salt-stressed month bean plants suggested that the glutamate pathway is the major contributor in proline accumulation upon osmotic stress[PMID 8103048]. The same study also found that the glutamate pathway is upregulated under nitrogen limitation, whereas, the ornithine pathway is prominent under high nitrogen input. Studies of transcripts level of P5CS and OAT and their correlations with the free proline content in Medicago, however, suggested that both the ornithine and the glutamate pathways contribute to the osmotic stress-induced proline accumulation[PMID 15032841]. Abscisic acid (ABA) and salt stress stimulate proline biosynthesis in plants[PMID 12602867]. On the other hand, phospholipase D (PLD) was shown a negative regulator of proline biosynthesis in Arabidopsis thaliana[PMID 14742440]. The first reaction catalyzed by P5CS is the rate-limiting step. P5CS is primarily regulated at the transcriptional level[PMID 9351242].

Reactions in order:
1. L-glutamate + ATP => γ-L-glutamyl 5-phosphate + ADP (EC 2.7.2.11; GLUTKIN-RXN)
   enzyme: glutamate 5-kinase, encoded by OMERI01G34240, OMERI05G16480
2. γ-L-glutamyl 5-phosphate + NADPH + H+ => L-glutamate 5-semialdehyde + phosphate + NADP+ (EC 1.2.1.41; GLUTSEMIALDEHYDROG-RXN)
   enzyme: glutamate-5-semialdehyde dehydrogenase, encoded by OMERI01G34240, OMERI05G16480
3. L-ornithine + 2-oxoglutarate => L-glutamate + L-glutamate 5-semialdehyde (EC 2.6.1.13; ORNITHINE-GLU-AMINOTRANSFERASE-RXN)
   no enzyme is linked to this step in the database
4. L-glutamate 5-semialdehyde <=> H+ + H2O + (S)-1-pyrroline-5-carboxylate (SPONTPRO-RXN; spontaneous)
   follows step 2
5. (S)-1-pyrroline-5-carboxylate + NAD(P)H + 2 H+ => L-proline + NAD(P)+ (EC 1.5.1.2; PYRROLINECARBREDUCT-RXN)
   no enzyme is linked to this step in the database

Genes (2): OMERI01G34240, OMERI05G16480
